FoF1-type ATP synthase in Qiania dongpingensis NSJ-38

Genome GCF_014337195.1 (Clostridia); 8 of 12 orthologous groups present.

- AtpA, FoF1-type ATP synthase, alpha subunit (COG0056; EC 7.1.2.2): H9Q78_RS09350 (WP_147595376.1, 503 aa)
  ATP + H2O + 4 H(+)(in) = ADP + phosphate + 5 H(+)(out)
- AtpD, FoF1-type ATP synthase, beta subunit (COG0055; EC 7.1.2.2): H9Q78_RS09360 (WP_249301226.1, 463 aa)
  ATP + H2O + 4 H(+)(in) = ADP + phosphate + 5 H(+)(out)
- AtpG, FoF1-type ATP synthase, gamma subunit (COG0224; EC 7.1.2.2): H9Q78_RS09355 (WP_249301224.1, 289 aa)
  ATP + H2O + 4 H(+)(in) = ADP + phosphate + 5 H(+)(out)
- AtpH, FoF1-type ATP synthase, delta subunit (COG0712; EC 7.1.2.2): H9Q78_RS09345 (WP_249301223.1, 182 aa)
  ATP + H2O + 4 H(+)(in) = ADP + phosphate + 5 H(+)(out)
- AtpC, FoF1-type ATP synthase, epsilon subunit (COG0355; EC 7.1.2.2): H9Q78_RS09365 (WP_147595373.1, 135 aa)
  ATP + H2O + 4 H(+)(in) = ADP + phosphate + 5 H(+)(out)
- AtpB, FoF1-type ATP synthase, membrane subunit a (COG0356; EC 7.1.2.2): H9Q78_RS09330 (WP_147595473.1, 229 aa)
  ATP + H2O + 4 H(+)(in) = ADP + phosphate + 5 H(+)(out)
- AtpF, FoF1-type ATP synthase, membrane subunit b or b' (COG0711; EC 7.1.2.2): H9Q78_RS09340 (WP_249301222.1, 188 aa)
  ATP + H2O + 4 H(+)(in) = ADP + phosphate + 5 H(+)(out)
- AtpE, FoF1-type ATP synthase, membrane subunit c/Archaeal/vacuolar-type H+-ATPase, subunit K (COG0636; EC 7.1.2.2): H9Q78_RS09335 (WP_147595379.1, 82 aa)
  ATP + H2O + 4 H(+)(in) = ADP + phosphate + 5 H(+)(out)
Not found in this genome: AtpI (COG3312), AtpZ (COG5336), Atp1 (COG5756), AtpR (COG5757)
